Glyoxylate cycle in Pectobacterium fontis

Class: Carbohydrate metabolism. Proteins placed by automatic annotation (unreviewed entries).

Sub-pathway: (S)-malate from isocitrate
Step 2 of 2: malate synthase (EC 2.3.3.9). Genes: OI69_05455 (A0A7V8IKL1)
  glyoxylate + acetyl-CoA + H2O = (S)-malate + CoA + H(+) [RHEA:18181]
